A KEGG organism pathway
Organism: Plasmodium falciparum 3D7 (Eukaryotes > Protists > Alveolates > Apicomplexans)
Projected from a reference pathway through KEGG orthologs, so not all of it need apply to this organism.

Genes:
* PF3D7_0110700: chromatin assembly factor 1 protein WD40 domain, putative [K10752]
* PF3D7_1433300: chromatin assembly factor 1 P55 subunit, putative [K10752]
* PF3D7_1329300: chromatin assembly factor 1 subunit B, putative [K10752]
* PF3D7_0925700: histone deacetylase 1 [K06067; EC 3.5.1.98]
* PF3D7_0216000: DEAD/DEAH box helicase, putative [K11647; EC 5.6.2.-]
* PF3D7_1422800: actin-related protein, putative [K11340]
* PF3D7_1117100: ubiquitin carboxyl-terminal hydrolase UCH54 [K05610; EC 3.4.19.12]
* PF3D7_1106000: RuvB-like helicase 2 [K04499; EC 5.6.2.4]
* PF3D7_0809700: RuvB-like helicase 1 [K04499; EC 5.6.2.4]
* PF3D7_1362200: RuvB-like helicase 3 [K11338; EC 5.6.2.3]
* PF3D7_0628600: DNA methyltransferase 1-associated protein 1, putative [K11324]
* PF3D7_0807000: YEATS domain-containing protein, putative [K11341]
* PF3D7_0617800: histone H2A [K11251]
* PF3D7_0320900: histone H2A.Z [K11251]
* PF3D7_1415900: zinc finger protein, putative [K11663]
* PF3D7_0809500: histone acetyltransferase subunit NuA4, putative [K11344]

The pathway described above: ATP-dependent chromatin remodeling - Plasmodium falciparum 3D7
KEGG pathway pfa03082
Class: Genetic Information Processing > Chromosome
